Organism: Clostridium saccharobutylicum DSM 13864. Proteins placed by automatic annotation (unreviewed entries).

Member: glycine hydroxymethyltransferase (EC 2.1.2.1). Genes: glyA (CLSA_c27950, U5MSH6)
  (6R)-5,10-methylene-5,6,7,8-tetrahydrofolate + glycine + H2O = (6S)-5,6,7,8-tetrahydrofolate + L-serine [RHEA:15481]
Member: formate--tetrahydrofolate ligase (EC 6.3.4.3). Genes: fhs (CLSA_c01390, U5MP36)
  (6S)-5,6,7,8-tetrahydrofolate + formate + ATP = (6R)-10-formyltetrahydrofolate + ADP + phosphate [RHEA:20221]
Member: methenyltetrahydrofolate cyclohydrolase (EC 3.5.4.9); methylenetetrahydrofolate dehydrogenase (NADP(+)) (EC 1.5.1.5). Genes: folD1 (CLSA_c26880, U5MS76)
  (6R)-5,10-methenyltetrahydrofolate + H2O = (6R)-10-formyltetrahydrofolate + H(+) [RHEA:23700]
  (6R)-5,10-methylene-5,6,7,8-tetrahydrofolate + NADP(+) = (6R)-5,10-methenyltetrahydrofolate + NADPH [RHEA:22812]
Other members. Genes: CLSA_c17710 (U5MQ98)

Pathway: tetrahydrofolate interconversion (one-carbon metabolism) in Clostridium saccharobutylicum DSM 13864.
